One subsystem of 2841596.3 (emmamglass/ProbioticsAndWomensHealth), a genome-scale metabolic model of Hallella faecis: 3 reactions and 1 gene.
The model file names no subsystems; reactions are grouped by the subsystem or pathway that their identifiers have in BiGG, VMH, KEGG or MetaCyc, so a group may be only a fragment of its pathway.
Identifiers like bfr:BF1290 are KEGG genes, often of other species, which seem to stand in for this genome's matching genes.

- 2-Phenyl-1,3-propanediol monocarbamate + NAD ⇌ 3-Carbamoyl-2-phenylpropionaldehyde + NADH + H+ in the cytosol. 2-phenyl-1,3-propanediol monocarbamate:NAD+ oxidoreductase (EC 1.1.1.1), encoded by bfr:BF1290.
- 4-Hydroxy-5-phenyltetrahydro-1,3-oxazin-2-one + NAD → 5-Phenyl-1,3-oxazinane-2,4-dione + NADH + H+ in the cytosol. 4-hydroxy-5-phenyltetrahydro-1,3-oxazin-2-one:NAD+ oxidoreductase (EC 1.1.1.1), encoded by bfr:BF1290.
- Aldophosphamide + NADH + H+ ⇌ Alcophosphamide + NAD in the cytosol. alcophosphamide:NAD+ oxidoreductase (EC 1.1.1.1), encoded by bfr:BF1290.

Subsystem: Drug metabolism - cytochrome P450